A KEGG organism pathway
Organism: Kitasatospora camelliae (Prokaryotes > Bacteria > Actinomycetota > Kitasatospora)
Genes are placed on KEGG's reference pathway by orthology. The organism may not use every step.
Only part of this genome's gene assignments is listed here.

Reaction sequence 1:
Step 1: Pyruvate + Thiamin diphosphate => 2-(alpha-Hydroxyethyl)thiamine diphosphate. Pyruvate + Thiamin diphosphate <=> 2-(alpha-Hydroxyethyl)thiamine diphosphate + CO2 (R00014, EC 1.2.4.1). Catalysed by pyruvate dehydrogenase E1 component subunit alpha: pdhA (ABWK59_00500); pyruvate dehydrogenase E1 component subunit beta: ABWK59_00495; pyruvate dehydrogenase E1 component: aceE (ABWK59_11250).
Step 2: 2-(alpha-Hydroxyethyl)thiamine diphosphate + Enzyme N6-(lipoyl)lysine <=> [Dihydrolipoyllysine-residue acetyltransferase] S-acetyldihydrolipoyllysine + Thiamin diphosphate (R03270, EC 1.2.4.1). Catalysed by pyruvate dehydrogenase E1 component subunit alpha: pdhA; pyruvate dehydrogenase E1 component subunit beta: ABWK59_00495; pyruvate dehydrogenase E1 component: aceE.
Step 3: [Dihydrolipoyllysine-residue acetyltransferase] S-acetyldihydrolipoyllysine => Acetyl-CoA + Enzyme N6-(dihydrolipoyl)lysine. Acetyl-CoA + Enzyme N6-(dihydrolipoyl)lysine <=> CoA + [Dihydrolipoyllysine-residue acetyltransferase] S-acetyldihydrolipoyllysine (R02569, EC 2.3.1.12). Catalysed by pyruvate dehydrogenase E2 component (dihydrolipoyllysine-residue acetyltransferase): sucB (ABWK59_10270).
* Alternative to steps 1-3: Pyruvate => Acetyl-CoA. Pyruvate + CoA + NAD+ <=> Acetyl-CoA + CO2 + NADH + H+ (R00209, EC 1.2.1.104). Catalysed by pyruvate dehydrogenase E1 component subunit alpha: pdhA; pyruvate dehydrogenase E1 component subunit beta: ABWK59_00495; pyruvate dehydrogenase E1 component: aceE; dihydrolipoyl dehydrogenase: lpdA (ABWK59_10265); pyruvate dehydrogenase E2 component (dihydrolipoyllysine-residue acetyltransferase): sucB.
Step 4: Enzyme N6-(dihydrolipoyl)lysine <=> Enzyme N6-(lipoyl)lysine. Enzyme N6-(dihydrolipoyl)lysine + NAD+ <=> Enzyme N6-(lipoyl)lysine + NADH + H+ (R07618, EC 1.8.1.4). Catalysed by dihydrolipoyl dehydrogenase: lpdA.

Reaction sequence 2:
Step 1: Octanoyl-[acp] => [Lipoyl-carrier protein E2]-N6-octanoyl-L-lysine. Octanoyl-[acp] + Lipoyl-carrier protein E2 <=> [Lipoyl-carrier protein E2]-N6-octanoyl-L-lysine + Acyl-carrier protein (R12427, EC 2.3.1.181). Catalysed by lipoyl(octanoyl) transferase: lipB (ABWK59_10330).
Step 2: [Lipoyl-carrier protein E2]-N6-octanoyl-L-lysine => Enzyme N6-(dihydrolipoyl)lysine. [Lipoyl-carrier protein E2]-N6-octanoyl-L-lysine + [Fe-S] cluster scaffold protein carrying a [4Fe-4S]2+ cluster + 2 S-Adenosyl-L-methionine + 2 Reduced [2Fe-2S] ferredoxin + 8 H+ <=> Enzyme N6-(dihydrolipoyl)lysine + [Fe-S] cluster scaffold protein + 2 Hydrogen sulfide + 4 Fe2+ + 2 L-Methionine + 2 5'-Deoxyadenosine + 2 Oxidized [2Fe-2S] ferredoxin (R12423, EC 2.8.1.8). Catalysed by lipoyl synthase: lipA (ABWK59_10335).
Step 3: From the substrate of step 1: Octanoyl-[acp] => [Glycine cleavage system H]-N6-octanoyl-L-lysine. Octanoyl-[acp] + Glycine cleavage system H <=> [Glycine cleavage system H]-N6-octanoyl-L-lysine + Acyl-carrier protein (R12428, EC 2.3.1.181). Catalysed by lipoyl(octanoyl) transferase: lipB.
Step 4: [Glycine cleavage system H]-N6-octanoyl-L-lysine => Dihydrolipoylprotein. [Glycine cleavage system H]-N6-octanoyl-L-lysine + [Fe-S] cluster scaffold protein carrying a [4Fe-4S]2+ cluster + 2 S-Adenosyl-L-methionine + 2 Reduced [2Fe-2S] ferredoxin + 8 H+ <=> Dihydrolipoylprotein + [Fe-S] cluster scaffold protein + 2 Hydrogen sulfide + 4 Fe2+ + 2 L-Methionine + 2 5'-Deoxyadenosine + 2 Oxidized [2Fe-2S] ferredoxin (R12424, EC 2.8.1.8). Catalysed by lipoyl synthase: lipA.

Reaction sequence 3:
Step 1: Glycine + Lipoylprotein <=> [Protein]-S8-aminomethyldihydrolipoyllysine + CO2 (R03425, EC 1.4.4.2). Catalysed by glycine cleavage system P protein (glycine dehydrogenase): gcvP (ABWK59_07315).
Step 2: [Protein]-S8-aminomethyldihydrolipoyllysine + Tetrahydrofolate <=> Dihydrolipoylprotein + 5,10-Methylenetetrahydrofolate + Ammonia (R04125, EC 2.1.2.10). Catalysed by glycine cleavage system T protein (aminomethyltransferase): gcvT (ABWK59_22375).
Step 3: Dihydrolipoylprotein <=> Lipoylprotein. Dihydrolipoylprotein + NAD+ <=> Lipoylprotein + NADH + H+ (R03815, EC 1.8.1.4). Catalysed by dihydrolipoyl dehydrogenase: lpdA.
Step 4: From the substrate of step 2: Glycine + Tetrahydrofolate => Ammonia + 5,10-Methylenetetrahydrofolate. Glycine + Tetrahydrofolate + NAD+ <=> 5,10-Methylenetetrahydrofolate + Ammonia + CO2 + NADH + H+ (R01221, EC 1.4.1.27). Catalysed by glycine cleavage system P protein (glycine dehydrogenase): gcvP; dihydrolipoyl dehydrogenase: lpdA; glycine cleavage system T protein (aminomethyltransferase): gcvT; glycine cleavage system H protein: gcvH (ABWK59_16825), gcvH (ABWK59_22370).

Further reactions:
* Links Enzyme N6-(dihydrolipoyl)lysine + 2-Methylpropanoyl-CoA and [Dihydrolipoyllysine-residue (2-methylpropanoyl)transferase] S-(2-methylpropanoyl)dihydrolipoyllysine. 2-Methylpropanoyl-CoA + Enzyme N6-(dihydrolipoyl)lysine <=> CoA + [Dihydrolipoyllysine-residue (2-methylpropanoyl)transferase] S-(2-methylpropanoyl)dihydrolipoyllysine (R02662, EC 2.3.1.168). Catalysed by 2-oxoisovalerate dehydrogenase E2 component (dihydrolipoyl transacylase): ABWK59_18095.
* Links Enzyme N6-(dihydrolipoyl)lysine + (S)-2-Methylbutanoyl-CoA and [Dihydrolipoyllysine-residue (2-methylpropanoyl)transferase] S-(2-methylbutanoyl)dihydrolipoyllysine. (S)-2-Methylbutanoyl-CoA + Enzyme N6-(dihydrolipoyl)lysine <=> CoA + [Dihydrolipoyllysine-residue (2-methylpropanoyl)transferase] S-(2-methylbutanoyl)dihydrolipoyllysine (R03174, EC 2.3.1.168). Catalysed by 2-oxoisovalerate dehydrogenase E2 component (dihydrolipoyl transacylase): ABWK59_18095.
* Links Enzyme N6-(dihydrolipoyl)lysine + 3-Methylbutanoyl-CoA and [Dihydrolipoyllysine-residue (2-methylpropanoyl)transferase] S-(3-methylbutanoyl)dihydrolipoyllysine. 3-Methylbutanoyl-CoA + Enzyme N6-(dihydrolipoyl)lysine <=> CoA + [Dihydrolipoyllysine-residue (2-methylpropanoyl)transferase] S-(3-methylbutanoyl)dihydrolipoyllysine (R04097, EC 2.3.1.168). Catalysed by 2-oxoisovalerate dehydrogenase E2 component (dihydrolipoyl transacylase): ABWK59_18095.
* 2-Oxoglutarate + Thiamin diphosphate => 3-Carboxy-1-hydroxypropyl-ThPP. 2-Oxoglutarate + Thiamin diphosphate <=> 3-Carboxy-1-hydroxypropyl-ThPP + CO2 (R00621, EC 1.2.4.2). Catalysed by multifunctional 2-oxoglutarate metabolism enzyme: ABWK59_21830.
* 3-Carboxy-1-hydroxypropyl-ThPP + Enzyme N6-(lipoyl)lysine <=> [Dihydrolipoyllysine-residue succinyltransferase] S-succinyldihydrolipoyllysine + Thiamin diphosphate (R03316, EC 1.2.4.2). Catalysed by multifunctional 2-oxoglutarate metabolism enzyme: ABWK59_21830.
* Links Thiamin diphosphate + 3-Methyl-2-oxobutanoic acid and 2-Methyl-1-hydroxypropyl-ThPP. 3-Methyl-2-oxobutanoic acid + Thiamin diphosphate <=> 2-Methyl-1-hydroxypropyl-ThPP + CO2 (R07599, EC 1.2.4.4). Catalysed by 2-oxoisovalerate dehydrogenase E1 component subunit alpha: pdhA (ABWK59_17570), pdhA (ABWK59_18085).
* Links 2-Methyl-1-hydroxypropyl-ThPP + Enzyme N6-(lipoyl)lysine and Thiamin diphosphate + [Dihydrolipoyllysine-residue (2-methylpropanoyl)transferase] S-(2-methylpropanoyl)dihydrolipoyllysine. 2-Methyl-1-hydroxypropyl-ThPP + Enzyme N6-(lipoyl)lysine <=> [Dihydrolipoyllysine-residue (2-methylpropanoyl)transferase] S-(2-methylpropanoyl)dihydrolipoyllysine + Thiamin diphosphate (R07600, EC 1.2.4.4). Catalysed by 2-oxoisovalerate dehydrogenase E1 component subunit alpha: pdhA.
* Links Thiamin diphosphate + 4-Methyl-2-oxopentanoate and 3-Methyl-1-hydroxybutyl-ThPP. 4-Methyl-2-oxopentanoate + Thiamin diphosphate <=> 3-Methyl-1-hydroxybutyl-ThPP + CO2 (R07601, EC 1.2.4.4). Catalysed by 2-oxoisovalerate dehydrogenase E1 component subunit alpha: pdhA.
* Links 3-Methyl-1-hydroxybutyl-ThPP + Enzyme N6-(lipoyl)lysine and Thiamin diphosphate + [Dihydrolipoyllysine-residue (2-methylpropanoyl)transferase] S-(3-methylbutanoyl)dihydrolipoyllysine. 3-Methyl-1-hydroxybutyl-ThPP + Enzyme N6-(lipoyl)lysine <=> [Dihydrolipoyllysine-residue (2-methylpropanoyl)transferase] S-(3-methylbutanoyl)dihydrolipoyllysine + Thiamin diphosphate (R07602, EC 1.2.4.4). Catalysed by 2-oxoisovalerate dehydrogenase E1 component subunit alpha: pdhA.
* Links Thiamin diphosphate + (S)-3-Methyl-2-oxopentanoic acid and 2-Methyl-1-hydroxybutyl-ThPP. (S)-3-Methyl-2-oxopentanoic acid + Thiamin diphosphate <=> 2-Methyl-1-hydroxybutyl-ThPP + CO2 (R07603, EC 1.2.4.4). Catalysed by 2-oxoisovalerate dehydrogenase E1 component subunit alpha: pdhA.
* Links 2-Methyl-1-hydroxybutyl-ThPP + Enzyme N6-(lipoyl)lysine and Thiamin diphosphate + [Dihydrolipoyllysine-residue (2-methylpropanoyl)transferase] S-(2-methylbutanoyl)dihydrolipoyllysine. 2-Methyl-1-hydroxybutyl-ThPP + Enzyme N6-(lipoyl)lysine <=> [Dihydrolipoyllysine-residue (2-methylpropanoyl)transferase] S-(2-methylbutanoyl)dihydrolipoyllysine + Thiamin diphosphate (R07604, EC 1.2.4.4). Catalysed by 2-oxoisovalerate dehydrogenase E1 component subunit alpha: pdhA.
* [Dihydrolipoyllysine-residue succinyltransferase] S-succinyldihydrolipoyllysine => Succinyl-CoA + Enzyme N6-(dihydrolipoyl)lysine. Succinyl-CoA + Enzyme N6-(dihydrolipoyl)lysine <=> CoA + [Dihydrolipoyllysine-residue succinyltransferase] S-succinyldihydrolipoyllysine (R02570, EC 2.3.1.61). Catalysed by multifunctional 2-oxoglutarate metabolism enzyme: ABWK59_21830.

The pathway described above: Lipoic acid metabolism - Kitasatospora camelliae
KEGG pathway kcm00785
Class: Metabolism > Metabolism of cofactors and vitamins

Modules complete in this genome:
* Glycine cleavage system (M00621)
* Pyruvate oxidation, pyruvate => acetyl-CoA (M00307)
* Lipoic acid biosynthesis, plants and bacteria, octanoyl-ACP => dihydrolipoyl-E2/H (M00881)
